MapMan bin: Carbohydrate metabolism > nucleotide sugar biosynthesis > UDP-N-acetylglucosamine biosynthesis > salvage biosynthesis > N-acetylglucosamine kinase
Species: Micromonas commoda
Database: MapMan bin assignment (PLAZA 5.0)
Identifier: 3.13.9.2.1
Parent bin: Carbohydrate metabolism > nucleotide sugar biosynthesis > UDP-N-acetylglucosamine biosynthesis > salvage biosynthesis

Genes assigned to this bin (1):
- MCO07G054
